Glycerophospholipid metabolism in Halomonas aestuarii Hb3 (part 1 of 2)
Subsystem of EMBL GEMs Halomonas aestuarii Hb3, a genome-scale metabolic model of Halomonas aestuarii Hb3. It holds 177 reactions and 25 genes.
The model file names no subsystems; reactions are grouped by the subsystem or pathway that their identifiers have in BiGG, VMH, KEGG or MetaCyc, so a group may be only a fragment of its pathway.

1. Acyl-(acyl carrier protein):phosphate acyltransferase (C12:0) (ACPPAT120)
   Dodecanoyl-ACP (n-C12:0ACP) + H+ + Phosphate => Acyl carrier protein + Dodecanoly-phosphate (n-C12:0)  (cytosol)
   Genes: WP_008956801.1 and WP_083582037.1

2. Acyl-phosphate:glycerol-3-phosphate acyltransferase (C12:0) (APG3PAT120)
   Dodecanoly-phosphate (n-C12:0) + Glycerol 3-phosphate => 1-dodecanoyl-sn-glycerol 3-phosphate + H+ + Phosphate  (cytosol)
   Genes: WP_086830821.1

3. 1-tetradecanoyl-sn-glycerol 3-phosphate O-acyltransferase (n-C12:0) (AGPAT120), EC 2.3.1.51
   1-dodecanoyl-sn-glycerol 3-phosphate + Dodecanoyl-ACP (n-C12:0ACP) => Acyl carrier protein + 1,2-didodecanoyl-sn-glycerol 3-phosphate  (cytosol)
   Genes: WP_071943861.1

4. CDP-diacylglycerol synthetase (n-C12:0) (DASYN120), EC 2.7.7.41
   CTP + H+ + 1,2-didodecanoyl-sn-glycerol 3-phosphate => CDP-1,2-didodecanoylglycerol + Diphosphate  (cytosol)
   Genes: WP_071946811.1

5. Phosphatidylglycerol synthase (n-C12:0) (PGSA120), EC 2.7.8.5
   CDP-1,2-didodecanoylglycerol + Glycerol 3-phosphate => CMP + H+ + Phosphatidylglycerophosphate (didodecanoyl, n-C12:0)  (cytosol)
   Genes: WP_071941548.1

6. Phosphatidylglycerol phosphate phosphatase (n-C14:0) (PGPP120), EC 3.1.3.27
   H2O + Phosphatidylglycerophosphate (didodecanoyl, n-C12:0) => Phosphatidylglycerol (didodecanoyl, n-C12:0) + Phosphate  (cytosol)
   Genes: WP_071942094.1 or WP_071944804.1

7. Phosphatidylserine syntase (n-C12:0) (PSSA120), EC 2.7.8.8
   CDP-1,2-didodecanoylglycerol + L-Serine => CMP + H+ + Phosphatidylserine (didodecanoyl, n-C12:0)  (cytosol)
   Genes: WP_071944018.1

8. Phosphatidylserine decarboxylase (n-C12:0) (PSD120), EC 4.1.1.65
   H+ + Phosphatidylserine (didodecanoyl, n-C12:0) => CO2 + Phosphatidylethanolamine (didodecanoyl, n-C12:0)  (cytosol)
   Genes: WP_083582050.1

9. Phosphatidate phosphatase (n-C12:0) (PAPA120)
   H2O + 1,2-didodecanoyl-sn-glycerol 3-phosphate => 1,2-Diacyl-sn-glycerol (didodecanoyl, n-C12:0) + Phosphate  (cytosol)

10. Diacylglycerol kinase (n-C12:0) (DAGK120)
   1,2-Diacyl-sn-glycerol (didodecanoyl, n-C12:0) + ATP => ADP + H+ + 1,2-didodecanoyl-sn-glycerol 3-phosphate  (cytosol)
   Genes: WP_071942720.1 or WP_086830689.1

11. Acylphosphatase (C12:0) (APH120)
   Dodecanoly-phosphate (n-C12:0) + H2O => Dodecanoate (n-C12:0) + 2 H+ + Phosphate  (cytosol)
   Genes: WP_071946281.1

12. 2-acyl-glycerophospho-ethanolamine acyltransferase (n-C12:0) (2AGPEAT120)
   2-Acyl-sn-glycero-3-phosphoethanolamine (n-C12:0) + ATP + Dodecanoate (n-C12:0) => AMP + Phosphatidylethanolamine (didodecanoyl, n-C12:0) + Diphosphate  (cytosol)
   Genes: WP_083582126.1

13. 2-acyl-glycerophospho-glycerol acyltransferase (n-C12:0) (2AGPGAT120)
   2-Acyl-sn-glycero-3-phosphoglycerol (n-C12:0) + ATP + Dodecanoate (n-C12:0) => AMP + Phosphatidylglycerol (didodecanoyl, n-C12:0) + Diphosphate  (cytosol)
   Genes: WP_083582126.1

14. Acyl-(acyl carrier protein):phosphate acyltransferase (C14:0) (ACPPAT140)
   H+ + Myristoyl-ACP (n-C14:0ACP) + Phosphate => Acyl carrier protein + Tetradecanoyl-phosphate (n-C14:0)  (cytosol)
   Genes: WP_008956801.1 and WP_083582037.1

15. Acyl-phosphate:glycerol-3-phosphate acyltransferase (C14:0) (APG3PAT140)
   Glycerol 3-phosphate + Tetradecanoyl-phosphate (n-C14:0) => 1-tetradecanoyl-sn-glycerol 3-phosphate + H+ + Phosphate  (cytosol)
   Genes: WP_086830821.1

16. 1-tetradecanoyl-sn-glycerol 3-phosphate O-acyltransferase (n-C14:0) (AGPAT140), EC 2.3.1.51
   1-tetradecanoyl-sn-glycerol 3-phosphate + Myristoyl-ACP (n-C14:0ACP) => Acyl carrier protein + 1,2-ditetradecanoyl-sn-glycerol 3-phosphate  (cytosol)
   Genes: WP_071943861.1

17. CDP-diacylglycerol synthetase (n-C14:0) (DASYN140), EC 2.7.7.41
   CTP + H+ + 1,2-ditetradecanoyl-sn-glycerol 3-phosphate => CDP-1,2-ditetradecanoylglycerol + Diphosphate  (cytosol)
   Genes: WP_071946811.1

18. Phosphatidylglycerol synthase (n-C14:0) (PGSA140)
   CDP-1,2-ditetradecanoylglycerol + Glycerol 3-phosphate => CMP + H+ + Phosphatidylglycerophosphate (ditetradecanoyl, n-C14:0)  (cytosol)
   Genes: WP_071941548.1

19. Phosphatidylglycerol phosphate phosphatase (n-C14:0) (PGPP140)
   H2O + Phosphatidylglycerophosphate (ditetradecanoyl, n-C14:0) => Phosphatidylglycerol (ditetradecanoyl, n-C14:0) + Phosphate  (cytosol)
   Genes: WP_071944804.1

20. Phosphatidylserine syntase (n-C14:0) (PSSA140)
   CDP-1,2-ditetradecanoylglycerol + L-Serine => CMP + H+ + Phosphatidylserine (ditetradecanoyl, n-C14:0)  (cytosol)

21. Phosphatidylserine decarboxylase (n-C14:0) (PSD140)
   H+ + Phosphatidylserine (ditetradecanoyl, n-C14:0) => CO2 + Phosphatidylethanolamine (ditetradecanoyl, n-C14:0)  (cytosol)

22. Phosphatidate phosphatase (n-C14:0) (PAPA140)
   H2O + 1,2-ditetradecanoyl-sn-glycerol 3-phosphate => 1,2-Diacyl-sn-glycerol (ditetradecanoyl, n-C14:0) + Phosphate  (cytosol)

23. Diacylglycerol kinase (n-C14:0) (DAGK140)
   1,2-Diacyl-sn-glycerol (ditetradecanoyl, n-C14:0) + ATP => ADP + H+ + 1,2-ditetradecanoyl-sn-glycerol 3-phosphate  (cytosol)
   Genes: WP_071942720.1 or WP_086830689.1

24. Acylphosphatase (C14:0) (APH140)
   H2O + Tetradecanoyl-phosphate (n-C14:0) => 2 H+ + Phosphate + Tetradecanoate (n-C14:0)  (cytosol)
   Genes: WP_071946281.1

25. 2-acyl-glycerophospho-ethanolamine acyltransferase (n-C14:0) (2AGPEAT140)
   2-Acyl-sn-glycero-3-phosphoethanolamine (n-C14:0) + ATP + Tetradecanoate (n-C14:0) => AMP + Phosphatidylethanolamine (ditetradecanoyl, n-C14:0) + Diphosphate  (cytosol)
   Genes: WP_083582126.1

26. 2-acyl-glycerophospho-glycerol acyltransferase (n-C14:0) (2AGPGAT140)
   2-Acyl-sn-glycero-3-phosphoglycerol (n-C14:0) + ATP + Tetradecanoate (n-C14:0) => AMP + Phosphatidylglycerol (ditetradecanoyl, n-C14:0) + Diphosphate  (cytosol)
   Genes: WP_083582126.1

27. Acyl-(acyl carrier protein):phosphate acyltransferase (C14:1) (ACPPAT141)
   H+ + Phosphate + Cis-tetradec-7-enoyl-[acyl-carrier protein] (n-C14:1) => Acyl carrier protein + Tetradecanoyl-phosphate (n-C14:1)  (cytosol)
   Genes: WP_008956801.1 and WP_083582037.1

28. Acyl-phosphate:glycerol-3-phosphate acyltransferase (C14:1) (APG3PAT141)
   Glycerol 3-phosphate + Tetradecanoyl-phosphate (n-C14:1) => 1-tetradec-7-enoyl-sn-glycerol 3-phosphate + H+ + Phosphate  (cytosol)
   Genes: WP_086830821.1

29. 1-tetradec-7-enoyl-sn-glycerol 3-phosphate O-acyltransferase (n-C14:1) (AGPAT141), EC 2.3.1.51
   1-tetradec-7-enoyl-sn-glycerol 3-phosphate + Cis-tetradec-7-enoyl-[acyl-carrier protein] (n-C14:1) => Acyl carrier protein + 1,2-ditetradec-7-enoyl-sn-glycerol 3-phosphate  (cytosol)
   Genes: WP_071943861.1

30. CDP-diacylglycerol synthetase (n-C14:1) (DASYN141), EC 2.7.7.41
   CTP + H+ + 1,2-ditetradec-7-enoyl-sn-glycerol 3-phosphate => CDP-1,2-ditetradec-7-enoylglycerol + Diphosphate  (cytosol)
   Genes: WP_071946811.1

31. Phosphatidylglycerol synthase (n-C14:1) (PGSA141)
   CDP-1,2-ditetradec-7-enoylglycerol + Glycerol 3-phosphate => CMP + H+ + Phosphatidylglycerophosphate (ditetradec-7-enoyl, n-C14:1)  (cytosol)
   Genes: WP_071941548.1

32. Phosphatidylglycerol phosphate phosphatase (n-C14:1) (PGPP141)
   H2O + Phosphatidylglycerophosphate (ditetradec-7-enoyl, n-C14:1) => Phosphatidylglycerol (ditetradec-7-enoyl, n-C14:1) + Phosphate  (cytosol)
   Genes: WP_071944804.1

33. Phosphatidylserine syntase (n-C14:1) (PSSA141)
   CDP-1,2-ditetradec-7-enoylglycerol + L-Serine => CMP + H+ + Phosphatidylserine (ditetradec-7-enoyl, n-C14:1)  (cytosol)

34. Phosphatidylserine decarboxylase (n-C14:1) (PSD141)
   H+ + Phosphatidylserine (ditetradec-7-enoyl, n-C14:1) => CO2 + Phosphatidylethanolamine (ditetradec-7-enoyl, n-C14:1)  (cytosol)

35. Phosphatidate phosphatase (n-C14:1) (PAPA141)
   H2O + 1,2-ditetradec-7-enoyl-sn-glycerol 3-phosphate => 1,2-Diacyl-sn-glycerol (ditetradec-7-enoyl, n-C14:1) + Phosphate  (cytosol)

36. Diacylglycerol kinase (n-C14:1) (DAGK141)
   1,2-Diacyl-sn-glycerol (ditetradec-7-enoyl, n-C14:1) + ATP => ADP + H+ + 1,2-ditetradec-7-enoyl-sn-glycerol 3-phosphate  (cytosol)
   Genes: WP_071942720.1 or WP_086830689.1

37. Acylphosphatase (C14:1) (APH141)
   H2O + Tetradecanoyl-phosphate (n-C14:1) => 2 H+ + Phosphate + Tetradecenoate (n-C14:1)  (cytosol)
   Genes: WP_071946281.1

38. 2-acyl-glycerophospho-ethanolamine acyltransferase (n-C14:1) (2AGPEAT141)
   2-Acyl-sn-glycero-3-phosphoethanolamine (n-C14:1) + ATP + Tetradecenoate (n-C14:1) => AMP + Phosphatidylethanolamine (ditetradec-7-enoyl, n-C14:1) + Diphosphate  (cytosol)
   Genes: WP_083582126.1

39. 2-acyl-glycerophospho-glycerol acyltransferase (n-C14:1) (2AGPGAT141)
   2-Acyl-sn-glycero-3-phosphoglycerol (n-C14:1) + ATP + Tetradecenoate (n-C14:1) => AMP + Phosphatidylglycerol (ditetradec-7-enoyl, n-C14:1) + Diphosphate  (cytosol)
   Genes: WP_083582126.1

40. Acyl-(acyl carrier protein):phosphate acyltransferase (C16:0) (ACPPAT160)
   H+ + Palmitoyl-ACP (n-C16:0ACP) + Phosphate => Acyl carrier protein + Hexadecanoyl-phosphate (n-C16:0)  (cytosol)
   Genes: WP_008956801.1 and WP_083582037.1

41. Acyl-phosphate:glycerol-3-phosphate acyltransferase (C16:0) (APG3PAT160)
   Glycerol 3-phosphate + Hexadecanoyl-phosphate (n-C16:0) => 1-hexadecanoyl-sn-glycerol 3-phosphate + H+ + Phosphate  (cytosol)
   Genes: WP_086830821.1

42. 1-hexadecanoyl-sn-glycerol 3-phosphate O-acyltransferase (n-C16:0) (AGPAT160), EC 2.3.1.51
   1-hexadecanoyl-sn-glycerol 3-phosphate + Palmitoyl-ACP (n-C16:0ACP) => Acyl carrier protein + 1,2-dihexadecanoyl-sn-glycerol 3-phosphate  (cytosol)
   Genes: WP_071943861.1

43. CDP-diacylglycerol synthetase (n-C16:0) (DASYN160), EC 2.7.7.41
   CTP + H+ + 1,2-dihexadecanoyl-sn-glycerol 3-phosphate => CDP-1,2-dihexadecanoylglycerol + Diphosphate  (cytosol)
   Genes: WP_071946811.1

44. CDPPT160
   CDP-1,2-dihexadecanoylglycerol + Myo-Inositol => CMP + H+ + Phosphatidyl 1D myo inositol  (cytosol)

45. Phosphatidylglycerol synthase (n-C16:0) (PGSA160), EC 2.7.8.5
   CDP-1,2-dihexadecanoylglycerol + Glycerol 3-phosphate => CMP + H+ + Phosphatidylglycerophosphate (dihexadecanoyl, n-C16:0)  (cytosol)
   Genes: WP_071941548.1

46. Phosphatidylglycerol phosphate phosphatase (n-C16:0) (PGPP160), EC 3.1.3.27
   H2O + Phosphatidylglycerophosphate (dihexadecanoyl, n-C16:0) => Phosphatidylglycerol (dihexadecanoyl, n-C16:0) + Phosphate  (cytosol)
   Genes: WP_071942094.1 or WP_071944804.1

47. Phosphatidylserine syntase (n-C16:0) (PSSA160), EC 2.7.8.8
   CDP-1,2-dihexadecanoylglycerol + L-Serine => CMP + H+ + Phosphatidylserine (dihexadecanoyl, n-C16:0)  (cytosol)
   Genes: WP_071944018.1

48. Phosphatidylserine decarboxylase (n-C16:0) (PSD160), EC 4.1.1.65
   H+ + Phosphatidylserine (dihexadecanoyl, n-C16:0) => CO2 + Phosphatidylethanolamine (dihexadecanoyl, n-C16:0)  (cytosol)
   Genes: WP_083582050.1

49. Acylphosphatase (C16:0) (APH160)
   H2O + Hexadecanoyl-phosphate (n-C16:0) => 2 H+ + Hexadecanoate (n-C16:0) + Phosphate  (cytosol)
   Genes: WP_071946281.1

50. 2-acyl-glycerophospho-ethanolamine acyltransferase (n-C16:0) (2AGPEAT160), EC 2.3.1.40
   2-Acyl-sn-glycero-3-phosphoethanolamine (n-C16:0) + ATP + Hexadecanoate (n-C16:0) => AMP + Phosphatidylethanolamine (dihexadecanoyl, n-C16:0) + Diphosphate  (cytosol)
   Genes: WP_083582126.1

51. 2-acyl-glycerophospho-glycerol acyltransferase (n-C16:0) (2AGPGAT160)
   2-Acyl-sn-glycero-3-phosphoglycerol (n-C16:0) + ATP + Hexadecanoate (n-C16:0) => AMP + Phosphatidylglycerol (dihexadecanoyl, n-C16:0) + Diphosphate  (cytosol)
   Genes: WP_083582126.1

52. Acyl-(acyl carrier protein):phosphate acyltransferase (C16:1) (ACPPAT161)
   H+ + Cis-hexadec-9-enoyl-[acyl-carrier protein] (n-C16:1) + Phosphate => Acyl carrier protein + Hexadecanoyl-phosphate (n-C16:1)  (cytosol)
   Genes: WP_008956801.1 and WP_083582037.1

53. Acyl-phosphate:glycerol-3-phosphate acyltransferase (C16:1) (APG3PAT161)
   Glycerol 3-phosphate + Hexadecanoyl-phosphate (n-C16:1) => 1-hexadec-9-enoyl-sn-glycerol 3-phosphate + H+ + Phosphate  (cytosol)
   Genes: WP_086830821.1

54. 1-hexadec-7-enoyl-sn-glycerol 3-phosphate O-acyltransferase (n-C16:1) (AGPAT161), EC 2.3.1.51
   1-hexadec-9-enoyl-sn-glycerol 3-phosphate + Cis-hexadec-9-enoyl-[acyl-carrier protein] (n-C16:1) => Acyl carrier protein + 1,2-dihexadec-9-enoyl-sn-glycerol 3-phosphate  (cytosol)
   Genes: WP_071943861.1

55. CDP-diacylglycerol synthetase (n-C16:1) (DASYN161), EC 2.7.7.41
   CTP + H+ + 1,2-dihexadec-9-enoyl-sn-glycerol 3-phosphate => CDP-1,2-dihexadec-9-enoylglycerol + Diphosphate  (cytosol)
   Genes: WP_071946811.1

56. Phosphatidylglycerol synthase (n-C16:1) (PGSA161), EC 2.7.8.5
   CDP-1,2-dihexadec-9-enoylglycerol + Glycerol 3-phosphate => CMP + H+ + Phosphatidylglycerophosphate (dihexadec-9-enoyl, n-C16:1)  (cytosol)
   Genes: WP_071941548.1

57. Phosphatidylglycerol phosphate phosphatase (n-C16:1) (PGPP161), EC 3.1.3.27
   H2O + Phosphatidylglycerophosphate (dihexadec-9-enoyl, n-C16:1) => Phosphatidylglycerol (dihexadec-9-enoyl, n-C16:1) + Phosphate  (cytosol)
   Genes: WP_071942094.1 or WP_071944804.1

58. Phosphatidylserine syntase (n-C16:1) (PSSA161), EC 2.7.8.8
   CDP-1,2-dihexadec-9-enoylglycerol + L-Serine => CMP + H+ + Phosphatidylserine (dihexadec-9-enoyl, n-C16:1)  (cytosol)
   Genes: WP_071944018.1

59. Phosphatidylserine decarboxylase (n-C16:1) (PSD161), EC 4.1.1.65
   H+ + Phosphatidylserine (dihexadec-9-enoyl, n-C16:1) => CO2 + Phosphatidylethanolamine (dihexadec-9enoyl, n-C16:1)  (cytosol)
   Genes: WP_083582050.1

60. Acylphosphatase (C16:1) (APH161)
   H2O + Hexadecanoyl-phosphate (n-C16:1) => 2 H+ + Hexadecenoate (n-C16:1) + Phosphate  (cytosol)
   Genes: WP_071946281.1

61. 2-acyl-glycerophospho-ethanolamine acyltransferase (n-C16:1) (2AGPEAT161)
   2-Acyl-sn-glycero-3-phosphoethanolamine (n-C16:1) + ATP + Hexadecenoate (n-C16:1) => AMP + Phosphatidylethanolamine (dihexadec-9enoyl, n-C16:1) + Diphosphate  (cytosol)
   Genes: WP_083582126.1

62. 2-acyl-glycerophospho-glycerol acyltransferase (n-C16:1) (2AGPGAT161)
   2-Acyl-sn-glycero-3-phosphoglycerol (n-C16:1) + ATP + Hexadecenoate (n-C16:1) => AMP + Phosphatidylglycerol (dihexadec-9-enoyl, n-C16:1) + Diphosphate  (cytosol)
   Genes: WP_083582126.1

63. Acyl-(acyl carrier protein):phosphate acyltransferase (C18:0) (ACPPAT180)
   H+ + Octadecanoyl-ACP (n-C18:0ACP) + Phosphate => Acyl carrier protein + Octadecanoyl-phosphate (n-C18:0)  (cytosol)
   Genes: WP_008956801.1 and WP_083582037.1

64. Acyl-phosphate:glycerol-3-phosphate acyltransferase (C18:0) (APG3PAT180)
   Glycerol 3-phosphate + Octadecanoyl-phosphate (n-C18:0) => 1-octadecanoyl-sn-glycerol 3-phosphate + H+ + Phosphate  (cytosol)
   Genes: WP_086830821.1

65. 1-octadecanoyl-sn-glycerol 3-phosphate O-acyltransferase (n-C18:0) (AGPAT180), EC 2.3.1.51
   1-octadecanoyl-sn-glycerol 3-phosphate + Octadecanoyl-ACP (n-C18:0ACP) => Acyl carrier protein + 1,2-dioctadecanoyl-sn-glycerol 3-phosphate  (cytosol)
   Genes: WP_071943861.1

66. CDP-diacylglycerol synthetase (n-C18:0) (DASYN180), EC 2.7.7.41
   CTP + H+ + 1,2-dioctadecanoyl-sn-glycerol 3-phosphate => CDP-1,2-dioctadecanoylglycerol + Diphosphate  (cytosol)
   Genes: WP_071946811.1

67. Phosphatidylglycerol synthase (n-C18:0) (PGSA180), EC 2.7.8.5
   CDP-1,2-dioctadecanoylglycerol + Glycerol 3-phosphate => CMP + H+ + Phosphatidylglycerophosphate (dioctadecanoyl, n-C18:0)  (cytosol)
   Genes: WP_071941548.1

68. Phosphatidylglycerol phosphate phosphatase (n-C18:0) (PGPP180), EC 3.1.3.27
   H2O + Phosphatidylglycerophosphate (dioctadecanoyl, n-C18:0) => Phosphatidylglycerol (dioctadecanoyl, n-C18:0) + Phosphate  (cytosol)
   Genes: WP_071942094.1 or WP_071944804.1

69. Phosphatidylserine syntase (n-C18:0) (PSSA180), EC 2.7.8.8
   CDP-1,2-dioctadecanoylglycerol + L-Serine => CMP + H+ + Phosphatidylserine (dioctadecanoyl, n-C18:0)  (cytosol)
   Genes: WP_071944018.1

70. Phosphatidylserine decarboxylase (n-C18:0) (PSD180), EC 4.1.1.65
   H+ + Phosphatidylserine (dioctadecanoyl, n-C18:0) => CO2 + Phosphatidylethanolamine (dioctadecanoyl, n-C18:0)  (cytosol)
   Genes: WP_083582050.1

71. Phosphatidate phosphatase (n-C18:0) (PAPA180)
   H2O + 1,2-dioctadecanoyl-sn-glycerol 3-phosphate => 1,2-Diacyl-sn-glycerol (dioctadecanoyl, n-C18:0) + Phosphate  (cytosol)

72. Diacylglycerol kinase (n-C18:0) (DAGK180)
   1,2-Diacyl-sn-glycerol (dioctadecanoyl, n-C18:0) + ATP => ADP + H+ + 1,2-dioctadecanoyl-sn-glycerol 3-phosphate  (cytosol)
   Genes: WP_071942720.1 or WP_086830689.1

73. Acylphosphatase (C18:0) (APH180)
   H2O + Octadecanoyl-phosphate (n-C18:0) => 2 H+ + Octadecanoate (n-C18:0) + Phosphate  (cytosol)
   Genes: WP_071946281.1

74. 2-acyl-glycerophospho-ethanolamine acyltransferase (n-C18:0) (2AGPEAT180), EC 2.3.1.40
   2-Acyl-sn-glycero-3-phosphoethanolamine (n-C18:0) + ATP + Octadecanoate (n-C18:0) => AMP + Phosphatidylethanolamine (dioctadecanoyl, n-C18:0) + Diphosphate  (cytosol)
   Genes: WP_083582126.1

75. 2-acyl-glycerophospho-glycerol acyltransferase (n-C18:0) (2AGPGAT180)
   2-Acyl-sn-glycero-3-phosphoglycerol (n-C18:0) + ATP + Octadecanoate (n-C18:0) => AMP + Phosphatidylglycerol (dioctadecanoyl, n-C18:0) + Diphosphate  (cytosol)
   Genes: WP_083582126.1

76. Acyl-(acyl carrier protein):phosphate acyltransferase (C18:1) (ACPPAT181)
   H+ + Cis-octadec-11-enoyl-[acyl-carrier protein] (n-C18:1) + Phosphate => Acyl carrier protein + Octadecanoyl-phosphate (n-C18:1)  (cytosol)
   Genes: WP_008956801.1 and WP_083582037.1

77. Acyl-phosphate:glycerol-3-phosphate acyltransferase (C18:1) (APG3PAT181)
   Glycerol 3-phosphate + Octadecanoyl-phosphate (n-C18:1) => 1-octadec-11-enoyl-sn-glycerol 3-phosphate + H+ + Phosphate  (cytosol)
   Genes: WP_086830821.1

78. 1-octadec-7-enoyl-sn-glycerol 3-phosphate O-acyltransferase (n-C18:1) (AGPAT181), EC 2.3.1.51
   1-octadec-11-enoyl-sn-glycerol 3-phosphate + Cis-octadec-11-enoyl-[acyl-carrier protein] (n-C18:1) => Acyl carrier protein + 1,2-dioctadec-11-enoyl-sn-glycerol 3-phosphate  (cytosol)
   Genes: WP_071943861.1

79. CDP-diacylglycerol synthetase (n-C18:1) (DASYN181), EC 2.7.7.41
   CTP + H+ + 1,2-dioctadec-11-enoyl-sn-glycerol 3-phosphate => CDP-1,2-dioctadec-11-enoylglycerol + Diphosphate  (cytosol)
   Genes: WP_071946811.1

80. Phosphatidylglycerol synthase (n-C18:1) (PGSA181), EC 2.7.8.5
   CDP-1,2-dioctadec-11-enoylglycerol + Glycerol 3-phosphate => CMP + H+ + Phosphatidylglycerophosphate (dioctadec-11-enoyl, n-C18:1)  (cytosol)
   Genes: WP_071941548.1

81. Phosphatidylglycerol phosphate phosphatase (n-C18:1) (PGPP181), EC 3.1.3.27
   H2O + Phosphatidylglycerophosphate (dioctadec-11-enoyl, n-C18:1) => Phosphatidylglycerol (dioctadec-11-enoyl, n-C18:1) + Phosphate  (cytosol)
   Genes: WP_071942094.1 or WP_071944804.1

82. Phosphatidylserine syntase (n-C18:1) (PSSA181), EC 2.7.8.8
   CDP-1,2-dioctadec-11-enoylglycerol + L-Serine => CMP + H+ + Phosphatidylserine (dioctadec-11-enoyl, n-C18:1)  (cytosol)
   Genes: WP_071944018.1

83. Phosphatidylserine decarboxylase (n-C18:1) (PSD181), EC 4.1.1.65
   H+ + Phosphatidylserine (dioctadec-11-enoyl, n-C18:1) => CO2 + Phosphatidylethanolamine (dioctadec-11-enoyl, n-C18:1)  (cytosol)
   Genes: WP_083582050.1

84. Acylphosphatase (C18:1) (APH181)
   H2O + Octadecanoyl-phosphate (n-C18:1) => 2 H+ + Octadecenoate (n-C18:1) + Phosphate  (cytosol)
   Genes: WP_071946281.1

85. 2-acyl-glycerophospho-ethanolamine acyltransferase (n-C18:1) (2AGPEAT181)
   2-Acyl-sn-glycero-3-phosphoethanolamine (n-C18:1) + ATP + Octadecenoate (n-C18:1) => AMP + Phosphatidylethanolamine (dioctadec-11-enoyl, n-C18:1) + Diphosphate  (cytosol)
   Genes: WP_083582126.1

86. 2-acyl-glycerophospho-glycerol acyltransferase (n-C18:1) (2AGPGAT181)
   2-Acyl-sn-glycero-3-phosphoglycerol (n-C18:1) + ATP + Octadecenoate (n-C18:1) => AMP + Phosphatidylglycerol (dioctadec-11-enoyl, n-C18:1) + Diphosphate  (cytosol)
   Genes: WP_083582126.1

87. Diacylglycerol kinase (n-C16:0) (DAGK160), EC 2.7.1.107
   1,2-Diacyl-sn-glycerol (dihexadecanoyl, n-C16:0) + ATP => ADP + H+ + 1,2-dihexadecanoyl-sn-glycerol 3-phosphate  (cytosol)
   Genes: WP_071942720.1 or WP_086830689.1

88. Diacylglycerol kinase (n-C16:1) (DAGK161)
   1,2-Diacyl-sn-glycerol (dihexadec-9-enoyl, n-C16:1) + ATP => ADP + H+ + 1,2-dihexadec-9-enoyl-sn-glycerol 3-phosphate  (cytosol)
   Genes: WP_071942720.1 or WP_086830689.1

89. Diacylglycerol kinase (n-C18:1) (DAGK181)
   1,2-Diacyl-sn-glycerol (dioctadec-11-enoyl, n-C18:1) + ATP => ADP + H+ + 1,2-dioctadec-11-enoyl-sn-glycerol 3-phosphate  (cytosol)
   Genes: WP_071942720.1 or WP_086830689.1

90. Glycerophosphodiester phosphodiesterase (Glycerophosphocholine) (GPDDA1), EC 3.1.4.46
   Sn-Glycero-3-phosphocholine + H2O => Choline + Glycerol 3-phosphate + H+  (cytosol)
   Genes: WP_071941885.1 or WP_071943937.1 or WP_083582020.1

91. Glycerol-3-phosphate acyltransferase (C12:0) (G3PAT120), EC 2.3.1.15
   Dodecanoyl-ACP (n-C12:0ACP) + Glycerol 3-phosphate => 1-dodecanoyl-sn-glycerol 3-phosphate + Acyl carrier protein  (cytosol)
   Genes: WP_083582144.1

92. Glycerol-3-phosphate acyltransferase (C16:0) (G3PAT160), EC 2.3.1.15
   Glycerol 3-phosphate + Palmitoyl-ACP (n-C16:0ACP) => 1-hexadecanoyl-sn-glycerol 3-phosphate + Acyl carrier protein  (cytosol)
   Genes: WP_083582144.1

93. Glycerol-3-phosphate acyltransferase (C16:1) (G3PAT161), EC 2.3.1.15
   Glycerol 3-phosphate + Cis-hexadec-9-enoyl-[acyl-carrier protein] (n-C16:1) => 1-hexadec-9-enoyl-sn-glycerol 3-phosphate + Acyl carrier protein  (cytosol)
   Genes: WP_083582144.1